Organism: Streptomyces liliifuscus. Proteins placed by automatic annotation (unreviewed entries).

Sub-pathway: (S)-tetrahydrodipicolinate from L-aspartate
Step 1 of 4: aspartate kinase (EC 2.7.2.4). Genes: JEQ17_25385 (A0A7T7I7Z1)
  L-aspartate + ATP = 4-phospho-L-aspartate + ADP [RHEA:23776]
Step 2 of 4: aspartate-semialdehyde dehydrogenase (EC 1.2.1.11). Genes: asd (JEQ17_25390, A0A7T7I7U8), asd (JEQ17_30485, A0A7T7RE45)
  L-aspartate 4-semialdehyde + phosphate + NADP(+) = 4-phospho-L-aspartate + NADPH + H(+) [RHEA:24284]
Step 3 of 4: 4-hydroxy-tetrahydrodipicolinate synthase (EC 4.3.3.7). Genes: dapA (JEQ17_13770, A0A7T7I3Y6), dapA (JEQ17_35270, A0A7T7L0D0)
  L-aspartate 4-semialdehyde + pyruvate = (2S,4S)-4-hydroxy-2,3,4,5-tetrahydrodipicolinate + H2O + H(+) [RHEA:34171]
Step 4 of 4: 4-hydroxy-tetrahydrodipicolinate reductase (EC 1.17.1.8). Genes: dapB (JEQ17_13795, A0A7T7KVU0)
  (S)-2,3,4,5-tetrahydrodipicolinate + NAD(+) + H2O = (2S,4S)-4-hydroxy-2,3,4,5-tetrahydrodipicolinate + NADH + H(+) [RHEA:35323]
  (S)-2,3,4,5-tetrahydrodipicolinate + NADP(+) + H2O = (2S,4S)-4-hydroxy-2,3,4,5-tetrahydrodipicolinate + NADPH + H(+) [RHEA:35331]

Sub-pathway: LL-2,6-diaminopimelate from (S)-tetrahydrodipicolinate (succinylase route)
Step 1 of 3: 2,3,4,5-tetrahydropyridine-2,6-dicarboxylate N-succinyltransferase (EC 2.3.1.117). Genes: dapD (JEQ17_35255, A0A7T7L0D4)
  (S)-2,3,4,5-tetrahydrodipicolinate + succinyl-CoA + H2O = (S)-2-succinylamino-6-oxoheptanedioate + CoA [RHEA:17325]

Sub-pathway: DL-2,6-diaminopimelate from LL-2,6-diaminopimelate
Step 1 of 1: diaminopimelate epimerase (EC 5.1.1.7). Genes: dapF (JEQ17_13540, A0A7T7KVN5)
  (2S,6S)-2,6-diaminopimelate = meso-2,6-diaminopimelate [RHEA:15393]

Sub-pathway: L-lysine from DL-2,6-diaminopimelate
Step 1 of 1: diaminopimelate decarboxylase (EC 4.1.1.20). Genes: lysA (JEQ17_15785, A0A7T7I4K0), lysA (JEQ17_43400, A0A7T7L396)
  meso-2,6-diaminopimelate + H(+) = L-lysine + CO2 [RHEA:15101]

Pathway: L-lysine biosynthesis via DAP pathway (amino-acid biosynthesis) in Streptomyces liliifuscus.
